# LOC104226996 targets

Organism: Nicotiana sylvestris
Source: PlantRegMap

Genes with the motif in their promoter (406):
LOC104209965, LOC104210214, LOC104210313, LOC104210597, LOC104210747, LOC104210911, LOC104211292, LOC104211597, LOC104211611, LOC104211645, LOC104211915, LOC104211994, LOC104212074, LOC104212172, LOC104212214, LOC104212236, LOC104212245, LOC104212247, LOC104212277, LOC104212308, LOC104212367, LOC104212426, LOC104212505, LOC104212588, LOC104212839,
LOC104212936, LOC104212952, LOC104213064, LOC104213135, LOC104213274, LOC104213427, LOC104213513, LOC104213644, LOC104213675, LOC104213813, LOC104213855, LOC104213892, LOC104214110, LOC104214142, LOC104214218, LOC104214250, LOC104214342, LOC104214373, LOC104214475, LOC104214571, LOC104214666, LOC104214727, LOC104214799, LOC104214840, LOC104215004,
LOC104215029, LOC104215122, LOC104215264, LOC104215281, LOC104215376, LOC104215410, LOC104215864, LOC104215925, LOC104216034, LOC104216057, LOC104216087, LOC104216290, LOC104216449, LOC104216462, LOC104216468, LOC104216495, LOC104216568, LOC104216605, LOC104216875, LOC104216956, LOC104216957, LOC104217429, LOC104217483, LOC104217494, LOC104217574,
LOC104217848, LOC104217851, LOC104218172, LOC104218368, LOC104218404, LOC104218508, LOC104218519, LOC104218664, LOC104218685, LOC104218732, LOC104218794, LOC104218966, LOC104218998, LOC104219012, LOC104219046, LOC104219217, LOC104219447, LOC104219499, LOC104219575, LOC104219581, LOC104219617, LOC104219627, LOC104219685, LOC104219717, LOC104219772,
LOC104219777, LOC104219878, LOC104219947, LOC104220245, LOC104220325, LOC104220403, LOC104220476, LOC104220565, LOC104220611, LOC104220833, LOC104220944, LOC104220957, LOC104221004, LOC104221043, LOC104221107, LOC104221368, LOC104221394, LOC104221406, LOC104221447, LOC104221473, LOC104221655, LOC104221771, LOC104221795, LOC104221805, LOC104221972,
LOC104222062, LOC104222182, LOC104222220, LOC104222225, LOC104222262, LOC104222267, LOC104222268, LOC104222415, LOC104222442, LOC104222482, LOC104222601, LOC104222634, LOC104222655, LOC104222680, LOC104222935, LOC104223170, LOC104223447, LOC104223760, LOC104223883, LOC104224148, LOC104224203, LOC104224348, LOC104224389, LOC104224451, LOC104224611,
LOC104224612, LOC104224649, LOC104224760, LOC104224815, LOC104224828, LOC104224855, LOC104224896, LOC104225019, LOC104225068, LOC104225205, LOC104225286, LOC104225473, LOC104225565, LOC104225654, LOC104225656, LOC104225686, LOC104225697, LOC104225754, LOC104225850, LOC104225948, LOC104226319, LOC104226377, LOC104226486, LOC104226514, LOC104226658,
LOC104226892, LOC104227090, LOC104227097, LOC104227106, LOC104227390, LOC104227482, LOC104227497, LOC104227545, LOC104227550, LOC104227646, LOC104227682, LOC104227838, LOC104227940, LOC104227957, LOC104227996, LOC104228059, LOC104228195, LOC104228284, LOC104228488, LOC104228538, LOC104228935, LOC104229087, LOC104229168, LOC104229180, LOC104229376,
LOC104229413, LOC104229450, LOC104229811, LOC104229871, LOC104229890, LOC104229955, LOC104229982, LOC104230008, LOC104230065, LOC104230138, LOC104230172, LOC104230178, LOC104230243, LOC104230491, LOC104230628, LOC104230777, LOC104230861, LOC104230866, LOC104231056, LOC104231227, LOC104231445, LOC104231509, LOC104231510, LOC104231665, LOC104231776,
LOC104231918, LOC104232158, LOC104232293, LOC104232648, LOC104232856, LOC104232918, LOC104232970, LOC104233028, LOC104233042, LOC104233207, LOC104233278, LOC104233439, LOC104233442, LOC104233447, LOC104233640, LOC104233645, LOC104233700, LOC104233848, LOC104234032, LOC104234040, LOC104234174, LOC104234279, LOC104234297, LOC104234434, LOC104234446,
LOC104234485, LOC104234662, LOC104234710, LOC104234751, LOC104234983, LOC104235104, LOC104235177, LOC104235197, LOC104235278, LOC104235279, LOC104235602, LOC104235615, LOC104235758, LOC104235982, LOC104236108, LOC104236196, LOC104236454, LOC104236484, LOC104237150, LOC104237227, LOC104237474, LOC104237719, LOC104237840, LOC104237938, LOC104238022,
LOC104238036, LOC104238116, LOC104238181, LOC104238241, LOC104238283, LOC104238290, LOC104238477, LOC104238478, LOC104238839, LOC104238888, LOC104239090, LOC104239291, LOC104239407, LOC104239443, LOC104239444, LOC104239630, LOC104239684, LOC104239732, LOC104240047, LOC104240081, LOC104240132, LOC104240156, LOC104240412, LOC104240414, LOC104240426,
LOC104240458, LOC104240614, LOC104240926, LOC104240941, LOC104241100, LOC104241297, LOC104241317, LOC104241385, LOC104241458, LOC104241678, LOC104241987, LOC104242051, LOC104242081, LOC104242286, LOC104242979, LOC104243185, LOC104243314, LOC104243333, LOC104243343, LOC104243358, LOC104243379, LOC104243386, LOC104243392, LOC104243553, LOC104243713,
LOC104243724, LOC104243803, LOC104244040, LOC104244070, LOC104244101, LOC104244269, LOC104244303, LOC104244472, LOC104244518, LOC104244546, LOC104244585, LOC104244594, LOC104244694, LOC104244704, LOC104244911, LOC104245081, LOC104245425, LOC104245460, LOC104245680, LOC104245685, LOC104245898, LOC104245949, LOC104245960, LOC104246029, LOC104246047,
LOC104246159, LOC104246276, LOC104246313, LOC104246459, LOC104246609, LOC104246964, LOC104247004, LOC104247036, LOC104247163, LOC104247223, LOC104247224, LOC104247230, LOC104247276, LOC104247277, LOC104247323, LOC104247344, LOC104247362, LOC104247388, LOC104247558, LOC104247567, LOC104247729, LOC104247745, LOC104247750, LOC104248184, LOC104248454,
LOC104248456, LOC104248490, LOC104248507, LOC104248565, LOC104248613, LOC104248694, LOC104248785, LOC104248815, LOC104248865, LOC104248963, LOC104248965, LOC104249045, LOC104249086, LOC104249152, LOC104249162, LOC104249195, LOC104249336, LOC104249435, LOC104249560, LOC104249681, LOC104249809, LOC104249820, LOC104249989, ndhD, TRNAC-GCA,
TRNAG-CCC, TRNAM-CAU, TRNAQ-CUG, TRNAR-ACG, TRNAS-GCU, TRNAS-GGA
